# Klebsiella pneumoniae F127

Carbohydrate-active enzymes of this genome, by CAZy family (locus or protein name [GenBank protein]).
Taxonomy ID: 573
Lineage: cellular organisms; Bacteria; Pseudomonadati; Pseudomonadota; Gammaproteobacteria; Enterobacterales; Enterobacteriaceae; Klebsiella; complex; Klebsiella pneumoniae
Glycoside Hydrolases (GH) in 71 proteins; GlycosylTransferases (GT) in 42 proteins; Polysaccharide Lyases (PL) in 1 proteins; Carbohydrate Esterases (CE) in 5 proteins; Carbohydrate-Binding Modules (CBM) in 13 proteins

GH1 (8): C2L73_07510 [QAW72163.1]; C2L73_04565 [QAW71617.1]; C2L73_04955 [QAW71688.1]; C2L73_08815 [QAW72402.1]; C2L73_12260 [QAW73015.1]; C2L73_18850 [QAW74244.1]; C2L73_05915 [QAW71873.1]; C2L73_05825 [QAW71856.1]
GH2 (1): C2L73_14215 (LacZ) [QAW73383.1]
GH3 (2): C2L73_17280 [QAW73957.1]; C2L73_08850 [QAW72408.1]
GH4 (7): C2L73_00505 [QAW70860.1]; C2L73_25895 [QAW75510.1]; C2L73_15725 [QAW73669.1]; C2L73_00125 [QAW70789.1]; C2L73_24640 [QAW76083.1]; C2L73_13775 [QAW73300.1]; C2L73_16325 [QAW73776.1]
GH5+CBM35 (1): C2L73_05820 [QAW71855.1]
GH8 (2): C2L73_01245 [QAW70994.1]; C2L73_01205 [QAW70987.1]
GH13 (4): C2L73_12925 [QAW73140.1]; C2L73_00930 [QAW70938.1]; C2L73_09880 [QAW72589.1]; C2L73_24630 (TreC) [QAW75276.1]
GH18 (1): C2L73_16540 [QAW73817.1]
GH19 (1): C2L73_07445 [QAW72150.1]
GH23 (5): C2L73_10510 [QAW72702.1]; C2L73_15410 [QAW73610.1]; C2L73_23530 [QAW76073.1]; C2L73_06890 [QAW72048.1]; C2L73_26215 [QAW75570.1]
GH23+CBM50+CBM50 (1): C2L73_22260 [QAW74857.1]
GH24 (4): C2L73_16980 [QAW73902.1]; C2L73_18555 [QAW74187.1]; C2L73_15505 [QAW73628.1]; C2L73_06465 [QAW71970.1]
GH31 (2): C2L73_18820 [QAW74238.1]; C2L73_00495 [QAW70858.1]
GH32 (2): C2L73_20685 [QAW74572.1]; C2L73_04895 [QAW75912.1]
GH33 (1): C2L73_14100 [QAW73361.1]
GH36 (1): C2L73_27525 [QAW75793.1]
GH37 (2): C2L73_01315 (TreF) [QAW71007.1]; C2L73_10520 (TreA) [QAW72704.1]
GH42 (1): C2L73_21150 [QAW74652.1]
GH43 (1): C2L73_22855 [QAW74959.1]
GH43+CBM91 (2): C2L73_03770 [QAW71470.1]; C2L73_24250 [QAW75210.1]
GH53 (1): C2L73_21155 [QAW74653.1]
GH77 (1): C2L73_01755 [QAW71092.1]
GH78 (2): C2L73_12650 [QAW73088.1]; C2L73_12995 [QAW73154.1]
GH102 (1): C2L73_05320 [QAW71758.1]
GH103 (1): C2L73_06000 [QAW71890.1]
GH105 (1): C2L73_10050 [QAW72618.1]
GH108 (1): C2L73_15885 [QAW73694.1]
GH186 (2): C2L73_17500 (MdoG) [QAW73998.1]; C2L73_12350 (MdoD) [QAW73033.1]
GHnc (7): C2L73_09630 [QAW72545.1]; C2L73_03950 [QAW71502.1]; C2L73_28760 [QAW76213.1]; C2L73_00940 [QAW70939.1]; C2L73_28145 [QAW76125.1]; C2L73_25230 [QAW75393.1]; C2L73_17325 [QAW76012.1]
GT2 (11): C2L73_09160 [QAW72463.1]; C2L73_17495 [QAW73997.1]; C2L73_00725 [QAW70899.1]; C2L73_09170 [QAW72465.1]; C2L73_01435 [QAW71029.1]; C2L73_01235 (BcsA) [QAW70993.1]; C2L73_01185 (BcsA) [QAW70983.1]; C2L73_09250 [QAW72481.1]; C2L73_00800 [QAW70912.1]; C2L73_25840 (PgaC) [QAW75500.1]; C2L73_00735 [QAW70901.1]
GT4 (2): C2L73_00740 [QAW70902.1]; C2L73_00745 [QAW70903.1]
GT5 (1): C2L73_01700 [QAW71082.1]
GT9 (5): C2L73_00775 [QAW70907.1]; C2L73_16650 [QAW73838.1]; C2L73_00750 (RfaQ) [QAW70904.1]; C2L73_00760 (fragment) [QAW75885.1]; C2L73_00780 [QAW70908.1]
GT19 (1): C2L73_22420 [QAW74878.1]
GT20 (1): C2L73_10035 [QAW72615.1]
GT26 (1): C2L73_27035 [QAW75709.1]
GT28 (1): C2L73_22955 (MurG) [QAW74979.1]
GT30 (1): C2L73_00730 [QAW70900.1]
GT35 (2): C2L73_01705 [QAW71083.1]; C2L73_01750 [QAW71091.1]
GT51 (4): C2L73_07060 [QAW72081.1]; C2L73_22580 (MrcB) [QAW74907.1]; C2L73_02740 [QAW71273.1]; C2L73_01850 [QAW71110.1]
GT56 (1): C2L73_27045 [QAW75711.1]
GT73 (1): C2L73_00770 [QAW70906.1]
GT83 (1): C2L73_01450 [QAW71032.1]
GT99+GT2+GTnc (1): C2L73_09265 [QAW72484.1]
GT119 (2): C2L73_22960 [QAW74980.1]; C2L73_19820 [QAW74410.1]
GT120 (1): C2L73_27040 [QAW75710.1]
GT121 (1): C2L73_00765 [QAW75886.1]
GT130 (1): C2L73_09175 [QAW72466.1]
GTnc (1): C2L73_09180 [QAW72467.1]
PL22 (1): C2L73_04870 [QAW71672.1]
CE4 (1): C2L73_13210 [QAW73196.1]
CE4+GH153 (1): C2L73_25835 (PgaB) [QAW76089.1]
CE8 (1): C2L73_19185 [QAW74309.1]
CE9 (1): C2L73_19640 [QAW74383.1]
CE11 (1): C2L73_22925 (LpxC) [QAW74973.1]
CBM34+GH13 (1): C2L73_21600 [QAW74738.1]
CBM41+CBM48+GH13 (1): C2L73_22600 [QAW74910.1]
CBM48+GH13 (2): C2L73_01690 [QAW71080.1]; C2L73_01685 [QAW71079.1]
CBM50 (4): C2L73_05635 [QAW71819.1]; C2L73_10140 [QAW72636.1]; C2L73_13555 [QAW73261.1]; C2L73_04640 [QAW71632.1]